Organism: Oryza sativa ssp. indica
Source: MapMan bin assignment (PLAZA 5.0)

Genes assigned to this bin (1):
- OsR498G0713713900.01

MapMan bin: Secondary metabolism > terpenoids > carotenoid biosynthesis > carotenes > zeta-carotene desaturase (ZDS)
Identifier: 9.1.6.1.4
Parent bin: Secondary metabolism > terpenoids > carotenoid biosynthesis > carotenes
